Arginine biosynthesis - Tateyamaria sp. SN3-11
KEGG pathway tate00220
Organism: Tateyamaria sp. SN3-11 (Prokaryotes > Bacteria > Alphaproteobacteria > Tateyamaria)
The steps and any description are KEGG's general ones. This genome's genes are matched to them by orthology.
Only part of this genome's gene assignments is listed here.
Class: Metabolism > Amino acid metabolism

## Ornithine biosynthesis, glutamate => ornithine (module M00028, partly present)
(1) L-Glutamate => N-Acetyl-L-glutamate. Reaction R00259.
(2) N-Acetyl-L-glutamate => N-Acetyl-L-glutamate 5-phosphate. ATP + N-Acetyl-L-glutamate <=> ADP + N-Acetyl-L-glutamate 5-phosphate (R02649, EC 2.7.2.8). Catalysed by acetylglutamate kinase: argB (ACMHLQ_16095).
(3) N-Acetyl-L-glutamate 5-phosphate => N-Acetyl-L-glutamate 5-semialdehyde. N-Acetyl-L-glutamate 5-semialdehyde + Orthophosphate + NADP+ <=> N-Acetyl-L-glutamate 5-phosphate + NADPH + H+ (R03443, EC 1.2.1.38). Catalysed by N-acetyl-gamma-glutamyl-phosphate reductase: argC (ACMHLQ_21165).
(4) N-Acetyl-L-glutamate 5-semialdehyde => N-Acetylornithine. Reaction R02283.
(5) N-Acetylornithine => L-Ornithine. N-Acetylornithine + H2O <=> Acetate + L-Ornithine (R00669, EC 3.5.1.16). Catalysed by acetylornithine deacetylase: argE (ACMHLQ_20595).

## Urea cycle (module M00029, partly present)
(1) Ammonia => Carbamoyl phosphate. Reaction R00149.
(2) Carbamoyl phosphate + L-Ornithine => L-Citrulline. Carbamoyl phosphate + L-Ornithine <=> Orthophosphate + L-Citrulline (R01398, EC 2.1.3.3). Catalysed by ornithine carbamoyltransferase: argF (ACMHLQ_07465).
(3) L-Citrulline + L-Aspartate => N-(L-Arginino)succinate. Reaction R01954.
(4) N-(L-Arginino)succinate => L-Arginine + Fumarate. N-(L-Arginino)succinate <=> Fumarate + L-Arginine (R01086, EC 4.3.2.1). Catalysed by argininosuccinate lyase: argH (ACMHLQ_07965).
(5) L-Arginine => L-Ornithine + Urea. L-Arginine + H2O <=> L-Ornithine + Urea (R00551, EC 3.5.3.1). Catalysed by arginase: rocF (ACMHLQ_23750).

## Further reactions
* N-Acetyl-L-citrulline => L-Citrulline. N-Acetyl-L-citrulline + H2O <=> Acetate + L-Citrulline (R09107, EC 3.5.1.16). Catalysed by acetylornithine deacetylase: argE.
* L-Glutamine => Carbamoyl phosphate. 2 ATP + L-Glutamine + HCO3- + H2O <=> 2 ADP + Orthophosphate + L-Glutamate + Carbamoyl phosphate (R00575, EC 6.3.5.5). Catalysed by carbamoyl-phosphate synthase large subunit: carB (ACMHLQ_17695); carbamoyl-phosphate synthase small subunit: carA (ACMHLQ_04215).
* L-Glutamate <=> Ammonia. L-Glutamate + NAD+ + H2O <=> 2-Oxoglutarate + Ammonia + NADH + H+ (R00243, EC 1.4.1.3). Catalysed by glutamate dehydrogenase (NAD(P)+): ACMHLQ_16885.
* L-Glutamate <=> Ammonia. L-Glutamate + NADP+ + H2O <=> 2-Oxoglutarate + Ammonia + NADPH + H+ (R00248, EC 1.4.1.3). Catalysed by glutamate dehydrogenase (NAD(P)+): ACMHLQ_16885.
* L-Glutamine => Ammonia. L-Glutamine + H2O <=> L-Glutamate + Ammonia (R00256, EC 3.5.1.2, 6.3.5.5). Catalysed by carbamoyl-phosphate synthase large subunit: carB; carbamoyl-phosphate synthase small subunit: carA; phosphoribosylformylglycinamidine synthase subunit PurQ / glutaminase: purQ (ACMHLQ_23230).
* 2-Oxoglutarate => L-Glutamate. L-Aspartate + 2-Oxoglutarate <=> Oxaloacetate + L-Glutamate (R00355, EC 2.6.1.1). Catalysed by aspartate aminotransferase: ACMHLQ_04850.
